Protoheme biosynthesis in Labilithrix luteola

Class: Porphyrin-containing compound metabolism. Proteins placed by automatic annotation (unreviewed entries).

Sub-pathway: protoheme from protoporphyrin-IX
Step 1 of 1: protoporphyrin ferrochelatase (EC 4.98.1.1); coproporphyrin ferrochelatase (EC 4.99.1.9). Genes: hemH (AKJ09_10211, A0A0K1QCU1)
  heme b + 2 H(+) = protoporphyrin IX + Fe(2+) [RHEA:22584]
  Fe-coproporphyrin III + 2 H(+) = coproporphyrin III + Fe(2+) [RHEA:49572]
